# Asf1b
Organism: Mus musculus (translated from human by orthology)
Evidence: text mining, prediction, high-throughput screens or automatic expansion of pathway diagrams; not curated as such by hand
Identifier: Q9DAP7
Protein name: Histone chaperone ASF1B

Text-mined or predicted regulation:
- E2f3 induces transcription of Asf1b [TFactS, DoRothEA confidence D; PMID 17328667]
- E2f5 (Transcription factor E2F5) induces transcription of Asf1b [TFactS, DoRothEA confidence D; PMID 17328667]
- Fos (Protein c-Fos) regulates transcription of Asf1b [PAZAR, DoRothEA confidence D; PMID 20139302]
- Transcription factors without a cited paper, each regulates transcription of Asf1b: Cebpa, Egr1, Esr1, Ets1, Foxa1, Gata3, Hnf4a, Mitf, Stat1, Tfap2c [PAZAR, DoRothEA confidence D]; Cebpz, Rfx5 [ReMap, DoRothEA confidence D]; Ctcf [ENCODE-proximal, PAZAR, DoRothEA confidence D]; E2f6 [ENCODE-proximal]; Vdr [ARACNe-GTEx, PAZAR, DoRothEA confidence D]